Pathway: Protein processing in endoplasmic reticulum - Xylella fastidiosa M12
KEGG pathway xfm04141
Organism: Xylella fastidiosa M12 (Prokaryotes > Bacteria > other Gammaproteobacteria > Xylella)
Derived from the reference map by orthology, which does not show that the pathway is active here.
Class: Genetic Information Processing > Folding, sorting and degradation

Genes
heat (Xfasm12_0296): molecular chaperone HtpG [K04079]
Xfasm12_1434: low molecular weight heat shock protein [K13993]
